Organism: Streptomyces mexicanus. Proteins placed by automatic annotation (unreviewed entries).

Sub-pathway: UDP-alpha-D-glucuronate from UDP-alpha-D-glucose
Step 1 of 1: UDP-glucose 6-dehydrogenase (EC 1.1.1.22). Genes: H1R13_03580 (A0A7X1HVV8), H1R13_30270 (A0A7X1I685)
  UDP-alpha-D-glucose + 2 NAD(+) + H2O = UDP-alpha-D-glucuronate + 2 NADH + 3 H(+) [RHEA:23596]

Pathway: UDP-alpha-D-glucuronate biosynthesis (nucleotide-sugar biosynthesis) in Streptomyces mexicanus.
